# Pantothenate and CoA biosynthesis - Campylobacter volucris
KEGG pathway cvo00770
Organism: Campylobacter volucris (Prokaryotes > Bacteria > Campylobacterota > Campylobacter)
Derived from the reference map by orthology, which does not show that the pathway is active here.
Class: Metabolism > Metabolism of cofactors and vitamins

## Coenzyme A biosynthesis, pantothenate => CoA (module M00120, complete in this genome)
(1) Pantothenate => D-4'-Phosphopantothenate. ATP + Pantothenate <=> ADP + D-4'-Phosphopantothenate (R03018, EC 2.7.1.33). Catalysed by type III pantothenate kinase: coaX (CVOL_0566).
(2) D-4'-Phosphopantothenate => (R)-4'-Phosphopantothenoyl-L-cysteine. CTP + D-4'-Phosphopantothenate + L-Cysteine <=> CMP + Diphosphate + (R)-4'-Phosphopantothenoyl-L-cysteine (R04231, EC 6.3.2.5). Catalysed by phosphopantothenoylcysteine decarboxylase / phosphopantothenate---cysteine ligase: dfp (CVOL_0953).
(3) (R)-4'-Phosphopantothenoyl-L-cysteine => Pantetheine 4'-phosphate. (R)-4'-Phosphopantothenoyl-L-cysteine <=> Pantetheine 4'-phosphate + CO2 (R03269, EC 4.1.1.36). Catalysed by phosphopantothenoylcysteine decarboxylase / phosphopantothenate---cysteine ligase: dfp.
(4) Pantetheine 4'-phosphate <=> Dephospho-CoA. ATP + Pantetheine 4'-phosphate <=> Diphosphate + Dephospho-CoA (R03035, EC 2.7.7.3). Catalysed by pantetheine-phosphate adenylyltransferase: coaD (CVOL_0735).
(5) Dephospho-CoA => CoA. ATP + Dephospho-CoA <=> ADP + CoA (R00130, EC 2.7.1.24). Catalysed by dephospho-CoA kinase: coaE (CVOL_0053).

## Further reactions
  L-Valine <=> 3-Methyl-2-oxobutanoic acid. L-Valine + 2-Oxoglutarate <=> 3-Methyl-2-oxobutanoic acid + L-Glutamate (R01214, EC 2.6.1.42). Catalysed by branched-chain amino acid aminotransferase: ilvE (CVOL_1392).
  CoA + Apo-[acyl-carrier protein] => Acyl-carrier protein + Adenosine 3',5'-bisphosphate. CoA + Apo-[acyl-carrier protein] <=> Adenosine 3',5'-bisphosphate + Acyl-carrier protein (R01625, EC 2.7.8.7). Catalysed by holo-[acyl-carrier protein] synthase: acpS (CVOL_0267).
  Pyruvate => (S)-2-Acetolactate. (S)-2-Acetolactate + CO2 <=> 2 Pyruvate (R00226, EC 2.2.1.6). Catalysed by acetolactate synthase I/II/III large subunit: ilvI (CVOL_0805); acetolactate synthase I/III small subunit: ilvH (CVOL_0804).
  (S)-2-Acetolactate => (R)-2,3-Dihydroxy-3-methylbutanoate. (R)-2,3-Dihydroxy-3-methylbutanoate + NADP+ <=> (S)-2-Acetolactate + NADPH + H+ (R04439, EC 1.1.1.86). Catalysed by ketol-acid reductoisomerase: ilvC (CVOL_0924).
  (R)-2,3-Dihydroxy-3-methylbutanoate => 3-Methyl-2-oxobutanoic acid. (R)-2,3-Dihydroxy-3-methylbutanoate <=> 3-Methyl-2-oxobutanoic acid + H2O (R04441, EC 4.2.1.9). Catalysed by dihydroxy-acid dehydratase: ilvD (CVOL_1525).
  Pantetheine => Pantetheine 4'-phosphate. ATP + Pantetheine <=> ADP + Pantetheine 4'-phosphate (R02971, EC 2.7.1.33). Catalysed by type III pantothenate kinase: coaX.
  N-((R)-Pantothenoyl)-L-cysteine => (R)-4'-Phosphopantothenoyl-L-cysteine. ATP + N-((R)-Pantothenoyl)-L-cysteine <=> ADP + (R)-4'-Phosphopantothenoyl-L-cysteine (R04391, EC 2.7.1.33). Catalysed by type III pantothenate kinase: coaX.

## Modules complete in this genome
  Valine/isoleucine biosynthesis, pyruvate => valine / 2-oxobutanoate => isoleucine (M00019)
  Coenzyme A biosynthesis, pantothenate => CoA (M00120)
